One subsystem of EMBL GEMs Desulfonatronum thiosulfatophilum ASO4 2, a genome-scale metabolic model of Desulfonatronum thiosulfatophilum ASO4 2: 7 reactions.
The model file names no subsystems; reactions are grouped by the subsystem or pathway that their identifiers have in BiGG, VMH, KEGG or MetaCyc, so a group may be only a fragment of its pathway.

reaction | equation | compartment | EC | gene rule | PMID
Stearoyl CoA desaturase  n C180CoA   n C181CoA | H+ + NADPH + O2 + Stearoyl-CoA (n-C18:0CoA) => 2 H2O + NADP+ + Octadecenoyl-CoA (n-C18:1CoA) | cytosol | 1.14.19.1 | - | -
FAO10 | ATP + 9 CoA + 7 FAD + 8 H2O + 8 NAD+ + Octadecenoate (n-C18:1) => 9 Acetyl-CoA + AMP + 7 FADH2 + 8 H+ + 8 NADH + Diphosphate | cytosol | - | - | -
FAO11 | ATP + 8 CoA + 6 FAD + 7 H2O + Hexadecenoate (n-C16:1) + 7 NAD+ => 8 Acetyl-CoA + AMP + 6 FADH2 + 7 H+ + 7 NADH + Diphosphate | cytosol | - | - | -
PLIPA1E160 | H2O + Phosphatidylethanolamine (dihexadecanoyl, n-C16:0) => 2-Acyl-sn-glycero-3-phosphoethanolamine (n-C16:0) + H+ + Hexadecanoate (n-C16:0) | cytosol | 3.1.1.32 | - | -
Fatty acid oxidation (n-C16:0) | ATP + 8 CoA + 7 FAD + 7 H2O + Hexadecanoate (n-C16:0) + 7 NAD+ => 8 Acetyl-CoA + AMP + 7 FADH2 + 7 H+ + 7 NADH + Diphosphate | cytosol | - | - | -
PLIPA1E180 | H2O + Phosphatidylethanolamine (dioctadecanoyl, n-C18:0) => 2-Acyl-sn-glycero-3-phosphoethanolamine (n-C18:0) + H+ + Octadecanoate (n-C18:0) | cytosol | 3.1.1.32 | - | -
Fatty acid oxidation (octadecanoate) | ATP + 9 CoA + 8 FAD + 8 H2O + 8 NAD+ + Octadecanoate (n-C18:0) => 9 Acetyl-CoA + AMP + 8 FADH2 + 8 H+ + 8 NADH + Diphosphate | cytosol | - | - | -

Subsystem: Fatty Acid Metabolism